Glycolysis in Himantopus himantopus

Class: Carbohydrate degradation. Proteins placed by automatic annotation (unreviewed entries).

Sub-pathway: D-glyceraldehyde 3-phosphate and glycerone phosphate from D-glucose
Step 1 of 4: hexokinase (EC 2.7.1.1); glucokinase (EC 2.7.1.2). Genes: Hk2_0 (HIMHIM_R14422, A0A7L1KSA5), Hk1_1 (HIMHIM_R07581, A0A7L1KW19), Hk1_0 (HIMHIM_R07574, A0A7L1KW83)
  D-glucose + ATP = D-glucose 6-phosphate + ADP + H(+) [RHEA:17825]
  a D-hexose + ATP = a D-hexose 6-phosphate + ADP + H(+) [RHEA:22740]
  D-fructose + ATP = D-fructose 6-phosphate + ADP + H(+) [RHEA:16125]
Step 1 of 4: hexokinase (EC 2.7.1.1); glucokinase (EC 2.7.1.2); mannokinase (EC 2.7.1.7). Genes: Hk2_1 (HIMHIM_R13015, A0A7L1L7Q2), Gck (HIMHIM_R07194, A0A7L1LC78)
  D-glucose + ATP = D-glucose 6-phosphate + ADP + H(+) [RHEA:17825]
  a D-hexose + ATP = a D-hexose 6-phosphate + ADP + H(+) [RHEA:22740]
  D-fructose + ATP = D-fructose 6-phosphate + ADP + H(+) [RHEA:16125]
  D-mannose + ATP = D-mannose 6-phosphate + ADP + H(+) [RHEA:11028]
Step 2 of 4: glucose-6-phosphate isomerase (EC 5.3.1.9). Genes: Gpi (HIMHIM_R03274, A0A7L1LJR1)
  alpha-D-glucose 6-phosphate = beta-D-fructose 6-phosphate [RHEA:11816]
Step 3 of 4: 6-phosphofructokinase (EC 2.7.1.11). Genes: Pfkm (HIMHIM_R14405, A0A7L1KSV4), Pfkl_1 (HIMHIM_R00844, A0A7L1KZ75), Pfkl_0 (HIMHIM_R00842, A0A7L1L0M4), Pfkp (HIMHIM_R05463, A0A7L1LGB0)
  beta-D-fructose 6-phosphate + ATP = beta-D-fructose 1,6-bisphosphate + ADP + H(+) [RHEA:16109]
Step 4 of 4: fructose-bisphosphate aldolase (EC 4.1.2.13). Genes: Aldoc (HIMHIM_R06269, A0A7L1KMH0), Aldob (HIMHIM_R11447, A0A7L1L2U3)
  beta-D-fructose 1,6-bisphosphate = D-glyceraldehyde 3-phosphate + dihydroxyacetone phosphate [RHEA:14729]

Sub-pathway: D-glyceraldehyde 3-phosphate from glycerone phosphate
Step 1 of 1: triose-phosphate isomerase (EC 5.3.1.1); methylglyoxal synthase (EC 4.2.3.3). Genes: Tpi1 (HIMHIM_R10535, A0A7L1LB01)
  D-glyceraldehyde 3-phosphate = dihydroxyacetone phosphate [RHEA:18585]
  dihydroxyacetone phosphate = methylglyoxal + phosphate [RHEA:17937]

Sub-pathway: pyruvate from D-glyceraldehyde 3-phosphate
Step 1 of 5: glyceraldehyde-3-phosphate dehydrogenase (phosphorylating) (EC 1.2.1.12); glyceraldehyde-3-phosphate dehydrogenase (NAD(P)(+)) (phosphorylating) (EC 1.2.1.59). Genes: Gapdh (HIMHIM_R10543, A0A7L1LB60)
  D-glyceraldehyde 3-phosphate + phosphate + NAD(+) = (2R)-3-phospho-glyceroyl phosphate + NADH + H(+) [RHEA:10300]
  S-nitroso-L-cysteinyl-[GAPDH] + L-cysteinyl-[protein] = L-cysteinyl-[GAPDH] + S-nitroso-L-cysteinyl-[protein] [RHEA:66684]
Step 2 of 5: phosphoglycerate kinase (EC 2.7.2.3). Genes: Pgk (HIMHIM_R09809, A0A7L1L549)
  (2R)-3-phosphoglycerate + ATP = (2R)-3-phospho-glyceroyl phosphate + ADP [RHEA:14801]
Step 4 of 5: phosphopyruvate hydratase (EC 4.2.1.11). Genes: Eno1 (HIMHIM_R03507, A0A7L1L622), Eno4 (HIMHIM_R07873, A0A7L1LAD9)
  (2R)-2-phosphoglycerate = phosphoenolpyruvate + H2O [RHEA:10164]
Step 5 of 5: pyruvate kinase (EC 2.7.1.40). Genes: Pkm (HIMHIM_R02456, A0A7L1L9T1)
  pyruvate + ATP = phosphoenolpyruvate + ADP + H(+) [RHEA:18157]

Not placed at a step:
Other members. Genes: Eno2 (HIMHIM_R10536, A0A7L1LAV6)
